AMP biosynthesis via de novo pathway in Pararhodospirillum oryzae

Class: Purine metabolism. Proteins placed by automatic annotation (unreviewed entries).

Sub-pathway: AMP from IMP
Step 1 of 2: adenylosuccinate synthase (EC 6.3.4.4). Genes: purA (ROR02_15340, A0A512H7H3)
  IMP + L-aspartate + GTP = N(6)-(1,2-dicarboxyethyl)-AMP + GDP + phosphate + 2 H(+) [RHEA:15753]
Step 2 of 2: adenylosuccinate lyase (EC 4.3.2.2). Genes: ROR02_04370 (A0A512H4A6)
  N(6)-(1,2-dicarboxyethyl)-AMP = fumarate + AMP [RHEA:16853]
  (2S)-2-[5-amino-1-(5-phospho-beta-D-ribosyl)imidazole-4-carboxamido]succinate = 5-amino-1-(5-phospho-beta-D-ribosyl)imidazole-4-carboxamide + fumarate [RHEA:23920]
